External stimuli response > salinity > gibberellin-abscisic acid signalling pathways crosstalk
Brassica rapa, MapMan bin assignment (PLAZA 5.0)

Identifier: 26.6.2
Parent bin: External stimuli response > salinity
Child terms with annotated genes: External stimuli response > salinity > gibberellin-abscisic acid signalling pathways crosstalk > transcription factor (DELLA) (5); External stimuli response > salinity > gibberellin-abscisic acid signalling pathways crosstalk > ubiquitin protein ligase (XERICO) (2)

External stimuli response > salinity > gibberellin-abscisic acid signalling pathways crosstalk > transcription factor (DELLA) (5):
BraA02t06421Z, BraA05t23117Z, BraA06t27304Z, BraA09t37952Z, BraA10t44249Z

External stimuli response > salinity > gibberellin-abscisic acid signalling pathways crosstalk > ubiquitin protein ligase (XERICO) (2):
BraA03t13557Z, BraA07t28470Z
